Organism: Mus musculus
Source: Rat Genome Database disease ontology annotations
Evidence codes: ISO sequence orthology

Genes annotated directly (2):
- Dpp6 (dipeptidylpeptidase 6): ISO from ClinVar PMID:25741868
- Scn5a (sodium channel, voltage-gated, type V, alpha): ISO from ClinVar PMID:10508990; ISO from ClinVar PMID:30079003 | susceptibility, ISO from OMIM

Disease: Ventricular Fibrillation, Paroxysmal Familial, 1
Identifier: DOID:9008112
Synonyms: VENTRICULAR FIBRILLATION, PAROXYSMAL FAMILIAL, TYPE 1; VF1
Parent terms: is a Paroxysmal Ventricular Fibrillation
